Ectoine biosynthesis in Arthrobacter crusticola

Class: Amine and polyamine biosynthesis. Proteins placed by automatic annotation (unreviewed entries).

Sub-pathway: L-ectoine from L-aspartate 4-semialdehyde
Step 1 of 3: diaminobutyrate--2-oxoglutarate transaminase (EC 2.6.1.76). Genes: ectB (E2F48_06845, A0A4R5TZZ2)
  L-2,4-diaminobutanoate + 2-oxoglutarate = L-aspartate 4-semialdehyde + L-glutamate [RHEA:11160]
